African trypanosomiasis - Nannospalax galili (Upper Galilee mountains blind mole rat)
KEGG pathway ngi05143
Organism: Nannospalax galili (Upper Galilee mountains blind mole rat) (Eukaryotes > Animals > Mammals > Rodents)
Genes are placed on KEGG's reference pathway by orthology. The organism may not use every step.
Class: Human Diseases > Infectious disease: parasitic

Trypanosoma brucei, the parasite responsible for African trypanosomiasis (sleeping sickness), are spread by the tsetse fly in sub-Saharan Africa. The parasites are able to pass through the blood-brain barrier and cause neurological damage by inducing cytokines like TNF alpha, IFN gamma, and IL1. These cytokines and other metabolites such as nitric oxide and somnogenic prostaglandin D2 disturb circadian rhythms in patients with African trypanosomiasis.

Interactions and regulation (reference wiring, genes placed by orthology):
* Tnf induces expression of Vcam1, Sele and Icam1.
* Faslg activates Fas by binding.
* Tlr9 activates Myd88.
* Thop1 inhibits Kng1.
* Ifng induces expression of Icam1 and Ido1.
* F2rl1 activates Gnaq.
* Gnaq indirectly activates Plcb1/Plcb3/Plcb2.
* Plcb1/Plcb3/Plcb2 indirectly activates Prkca/Prkcb/Prkcg via Calcium cation.

Genes:
* Ido1 (103742351): indoleamine 2,3-dioxygenase 1 [K00463; EC 1.13.11.52]
* Thop1 (103737278): thimet oligopeptidase 1 [K01392; EC 3.4.24.15]
* Prkca (103742202): protein kinase C alpha [K02677; EC 2.7.11.13]
* Tnf (103724452): tumor necrosis factor [K03156]
* Kng1 (103726185): kininogen 1 [K03898]
* F2rl1 (103752277): F2R like trypsin receptor 1 [K04234]
* Faslg (103740694): Fas ligand [K04389]
* Fas (103738053): Fas cell surface death receptor [K04390]
* Il1b (103739899): interleukin 1 beta [K04519]
* Gnaq (103734421): guanine nucleotide-binding protein G(q) subunit alpha [K04634]
* Ifng (103745085): interferon gamma [K04687]
* Myd88 (103744662): myeloid differentiation primary response 88 [K04729]
* Il6 (103740849): interleukin 6 [K05405]
* Il12a (103745345): interleukin 12A [K05406]
* Il12b (103724546): interleukin 12B [K05425]
* Il10 (103725974): interleukin 10 [K05443]
* Il18 (103733877): interleukin 18 [K05482]
* Plcb1 (103735195): phospholipase C beta 1 [K05858; EC 3.1.4.11]
* Plcb3 (103738797): phospholipase C beta 3 [K05858; EC 3.1.4.11]
* Plcb2 (103741502): phospholipase C beta 2 [K05858; EC 3.1.4.11]
* Lama4 (103749527): laminin subunit alpha 4 [K06241]
* Icam1 (103747569): intercellular adhesion molecule 1 [K06490]
* Sele (103727121): selectin E [K06494]
* Vcam1 (103741872): vascular cell adhesion molecule 1 [K06527]
* 103726091: putative V-set and immunoglobulin domain-containing-like protein IGHV4OR15-8 [K06856]
* 103751925: putative V-set and immunoglobulin domain-containing-like protein IGHV4OR15-8 [K06856]
* Apoa1 (103748325): apolipoprotein A1 [K08757]
* Tlr9 (108491637): toll-like receptor 9 [K10161]
* Nppa (103747472): natriuretic peptide A [K12334]
* Hba1 (103748214): hemoglobin subunit alpha 1 [K13822]
* 103732059: hemoglobin subunit beta-like [K13823]
* Hbb (103732061): hemoglobin subunit beta [K13823]
* Prkcb (103746928): protein kinase C beta [K19662; EC 2.7.11.13]
* Prkcg (103729666): protein kinase C gamma [K19663; EC 2.7.11.13]
